Pathway: Protein processing in endoplasmic reticulum - Gynuella sunshinyii
KEGG pathway gsn04141
Organism: Gynuella sunshinyii (Prokaryotes > Bacteria > other Gammaproteobacteria > Gynuella)
Derived from the reference map by orthology, which does not show that the pathway is active here.
Class: Genetic Information Processing > Folding, sorting and degradation

Genes
* YC6258_03343: molecular chaperone, HSP90 family [K04079]
* YC6258_01833: molecular chaperone (small heat shock protein) [K13993]
